Purine synthesis in Phascolarctobacterium faecium DSM 14760
Subsystem of AGORA2 Phascolarctobacterium faecium DSM 14760, a genome-scale metabolic model of Phascolarctobacterium faecium DSM 14760, version 2.01. It holds 11 reactions and 11 genes.
Reactions are grouped by the subsystem they have in other AGORA2 strains.

- N6-(1,2-Dicarboxyethyl)-AMP <=> AMP + Fumarate in the cytoplasm. adenylsuccinate lyase (EC 4.3.2.2), encoded by C8D73_RS08330.
- (S)-2-[5-Amino-1-(5-phospho-D-ribosyl)imidazole-4-carboxamido]succinate <=> 5-Amino-1-(5-Phospho-D-ribosyl)imidazole-4-carboxamide + Fumarate in the cytoplasm. adenylosuccinate lyase (EC 4.3.2.2), encoded by C8D73_RS08330.
- 10-Formyltetrahydrofolate + 5-Amino-1-(5-Phospho-D-ribosyl)imidazole-4-carboxamide <=> 5-Formamido-1-(5-phospho-D-ribosyl)imidazole-4-carboxamide + 5,6,7,8-Tetrahydrofolate in the cytoplasm. Phosphoribosylaminoimidazolecarboxamide Formyltransferase (EC 2.1.2.3), encoded by (C8D73_RS03115 or C8D73_RS07810) and (C8D73_RS07810 or C8D73_RS03115).
- H2O + IMP <=> 5-Formamido-1-(5-phospho-D-ribosyl)imidazole-4-carboxamide in the cytoplasm. IMP Cyclohydrolase (EC 2.1.2.3, 3.5.4.10), encoded by (C8D73_RS07810 or C8D73_RS03115) and (C8D73_RS07810 or C8D73_RS03115).
- L-glutamine + H2O + 5-Phospho-alpha-D-ribose 1-diphosphate => L-glutamate + Diphosphate + 5-Phospho-beta-D-ribosylamine in the cytoplasm. Glutamine Phosphoribosyldiphosphate Amidotransferase (EC 2.4.2.14), encoded by C8D73_RS03130.
- ATP + Glycine + 5-Phospho-beta-D-ribosylamine => ADP + N1-(5-Phospho-D-ribosyl)glycinamide + H+ + phosphate in the cytoplasm. phosphoribosylglycinamide synthetase (EC 6.3.4.13), encoded by C8D73_RS03110.
- 10-Formyltetrahydrofolate + N1-(5-Phospho-D-ribosyl)glycinamide => N2-Formyl-N1-(5-phospho-D-ribosyl)glycinamide + H+ + 5,6,7,8-Tetrahydrofolate in the cytoplasm. phosphoribosylglycinamide formyltransferase, irreversible (EC 2.1.2.2), encoded by C8D73_RS03120.
- ATP + N2-Formyl-N1-(5-phospho-D-ribosyl)glycinamide + L-glutamine + H2O => ADP + 2-(Formamido)-N1-(5-phospho-D-ribosyl)acetamidine + L-glutamate + H+ + phosphate in the cytoplasm. Phosphoribosylformylglycinamidine Synthase (EC 6.3.5.3), encoded by C8D73_RS00215 and unknown gene and C8D73_RS00215.
- ATP + 2-(Formamido)-N1-(5-phospho-D-ribosyl)acetamidine => ADP + 5-amino-1-(5-phospho-D-ribosyl)imidazole + 2 H+ + phosphate in the cytoplasm. phosphoribosylaminoimidazole synthase (EC 6.3.3.1), encoded by C8D73_RS03125.
- 5-amino-1-(5-phospho-D-ribosyl)imidazole + ATP + Bicarbonate => 5-amino-1-(5-phospho-D-ribosyl)imidazole-4-carboxylate + ADP + H+ + phosphate in the cytoplasm. Phosphoribosylaminoimidazole carboxylase (EC 4.1.1.21), encoded by unknown gene and C8D73_RS03135.
- 5-amino-1-(5-phospho-D-ribosyl)imidazole-4-carboxylate + L-aspartate + ATP => (S)-2-[5-Amino-1-(5-phospho-D-ribosyl)imidazole-4-carboxamido]succinate + ADP + H+ + phosphate in the cytoplasm. phosphoribosylaminoimidazolesuccinocarboxamide synthase (EC 6.3.2.6), encoded by C8D73_RS08175 or C8D73_RS05225.

Genes: C8D73_RS08330, C8D73_RS03115, C8D73_RS07810, C8D73_RS03135, C8D73_RS03120, C8D73_RS03130, C8D73_RS03110, C8D73_RS03125, C8D73_RS08175, C8D73_RS05225, C8D73_RS00215